Carotenoid biosynthesis - Streptomyces olivoreticuli
KEGG pathway sov00906
Organism: Streptomyces olivoreticuli (Prokaryotes > Bacteria > Actinomycetota > Streptomyces)
The steps and any description are KEGG's general ones. This genome's genes are matched to them by orthology.
Class: Metabolism > Metabolism of terpenoids and polyketides

Reactions
- Geranylgeranyl diphosphate => Prephytoene diphosphate. 2 Geranylgeranyl diphosphate <=> Diphosphate + Prephytoene diphosphate (R02065, EC 2.5.1.32). Catalysed by 15-cis-phytoene synthase: hpnD (QZH56_04790), QZH56_34150.
- Prephytoene diphosphate => 15-cis-Phytoene. Prephytoene diphosphate <=> Diphosphate + 15-cis-Phytoene (R04218, EC 2.5.1.32). Catalysed by 15-cis-phytoene synthase: hpnD, QZH56_34150.
- Prephytoene diphosphate => 15-cis-Phytoene. Prephytoene diphosphate <=> all-trans-Phytoene + Diphosphate (R07270, EC 2.5.1.32). Catalysed by 15-cis-phytoene synthase: hpnD, QZH56_34150.
